Pathway: Pentose and glucuronate interconversions - Sandaracinobacteroides saxicola
KEGG pathway sand00040
Organism: Sandaracinobacteroides saxicola (Prokaryotes > Bacteria > Alphaproteobacteria > Sandaracinobacteroides)
The steps and any description are KEGG's general ones. This genome's genes are matched to them by orthology.
Class: Metabolism > Carbohydrate metabolism

Reactions:
  UDP-glucose <=> UDP-glucuronate. UDP-glucose + H2O + 2 NAD+ <=> UDP-glucuronate + 2 NADH + 2 H+ (R00286, EC 1.1.1.22). Catalysed by UDPglucose 6-dehydrogenase: H3309_06875.
  D-Glucose 1-phosphate => UDP-glucose. UTP + D-Glucose 1-phosphate <=> Diphosphate + UDP-glucose (R00289, EC 2.7.7.9). Catalysed by UTP--glucose-1-phosphate uridylyltransferase: H3309_01900.
  D-Fructuronate <=> D-Mannonate. D-Mannonate + NAD+ <=> D-Fructuronate + NADH + H+ (R02454, EC 1.1.1.57). Catalysed by fructuronate reductase: H3309_08255.
  D-Mannonate <=> 2-Dehydro-3-deoxy-D-gluconate. D-Mannonate <=> 2-Dehydro-3-deoxy-D-gluconate + H2O (R05606, EC 4.2.1.8). Catalysed by mannonate dehydratase: H3309_08270.
  D-Xylose => D-Xylonolactone. D-Xylose + NAD+ <=> D-Xylonolactone + NADH + H+ (R01429, EC 1.1.1.175). Catalysed by D-xylose 1-dehydrogenase: H3309_08360.
  D-Xylonolactone <=> D-Xylonate. D-Xylonolactone + H2O <=> D-Xylonate (R02427, EC 3.1.1.110). Catalysed by xylono-1,5-lactonase: H3309_08365.
  D-Xylonate <=> 2-Dehydro-3-deoxy-D-xylonate. D-Xylonate <=> 2-Dehydro-3-deoxy-D-xylonate + H2O (R02429, EC 4.2.1.82). Catalysed by xylonate dehydratase: H3309_08250.
  2,5-Dioxopentanoate => 2-Oxoglutarate. 2,5-Dioxopentanoate + NAD+ + H2O <=> 2-Oxoglutarate + NADH + H+ (R11768, EC 1.2.1.-). Catalysed by alpha-ketoglutaric semialdehyde dehydrogenase: H3309_08285.
  D-Ribulose 5-phosphate <=> D-Xylulose 5-phosphate (R01529, EC 5.1.3.1). Catalysed by ribulose-phosphate 3-epimerase: H3309_13690.
